Ethanolamine degradation in Leptospira andrefontaineae

Class: Amine and polyamine degradation. Proteins placed by automatic annotation (unreviewed entries).

Member: ethanolamine ammonia-lyase (EC 4.3.1.7). Genes: eutC (EHO65_11405, A0A4R9H4F4), eutB (EHO65_11400, A0A4R9H4K6)
  ethanolamine = acetaldehyde + NH4(+) [RHEA:15313]
